A KEGG organism pathway
Organism: Slackia heliotrinireducens (Prokaryotes > Bacteria > Actinomycetota > Slackia)
Derived from the reference map by orthology, which does not show that the pathway is active here.

Reaction sequence 1 (genes listed for only part of it):
(1) D-Glucose 1-phosphate => dTDP-glucose. dTTP + D-Glucose 1-phosphate <=> Diphosphate + dTDP-glucose (R02328, EC 2.7.7.24). Catalysed by glucose-1-phosphate thymidylyltransferase: Shel_14400.
(2) dTDP-glucose => dTDP-4-oxo-6-deoxy-D-glucose. dTDP-glucose <=> dTDP-4-oxo-6-deoxy-D-glucose + H2O (R06513, EC 4.2.1.46). Catalysed by dTDP-glucose 4,6-dehydratase: Shel_14390.
(3) dTDP-4-oxo-6-deoxy-D-glucose => dTDP-4-dehydro-beta-L-rhamnose. Reaction R06514. No gene is listed for this step.
(4) dTDP-4-dehydro-beta-L-rhamnose => dTDP-L-rhamnose. dTDP-L-rhamnose + NADP+ <=> dTDP-4-dehydro-beta-L-rhamnose + NADPH + H+ (R02777, EC 1.1.1.133). Catalysed by dTDP-4-dehydrorhamnose reductase: Shel_11820.

Further reactions:
D-Glucose 1-phosphate <=> D-Glucose 6-phosphate (R08639, EC 5.4.2.2). Catalysed by phosphoglucomutase: Shel_23220.
D-Glucose => D-Glucose 6-phosphate. ATP + D-Glucose <=> ADP + D-Glucose 6-phosphate (R00299, EC 2.7.1.2). Catalysed by glucokinase: Shel_19960.

Compounds on the reference map, across all species:
D-Glucose; D-Glucose 6-phosphate; D-Glucose 1-phosphate; myo-Inositol; Streptomycin; dTDP-4-dehydro-beta-L-rhamnose; 2,4,6/3,5-Pentahydroxycyclohexanone; dTDP-glucose; Streptidine 6-phosphate; Streptomycin 6-phosphate; 1-Amino-1-deoxy-scyllo-inositol; Dihydrostreptomycin 6-phosphate; 1-Amino-1-deoxy-scyllo-inositol 4-phosphate; 1-Guanidino-1-deoxy-scyllo-inositol 4-phosphate; 1D-1-Guanidino-3-amino-1,3-dideoxy-scyllo-inositol; dTDP-L-rhamnose; dTDP-L-dihydrostreptose; 1D-myo-Inositol 3-phosphate; 1-Guanidino-1-deoxy-scyllo-inositol; 1D-1-Guanidino-1-deoxy-3-dehydro-scyllo-inositol; O-(1->4)-alpha-L-Dihydrostreptosyl-streptidine 6-phosphate; NDP-N-methyl-L-glucosamine; N1-Amidinostreptamine 6-phosphate; dTDP-4-oxo-6-deoxy-D-glucose

Name of this pathway: Streptomycin biosynthesis - Slackia heliotrinireducens
KEGG pathway shi00521
Class: Metabolism > Biosynthesis of other secondary metabolites

Streptomycin is an aminocyclitol-aminoglycoside antibiotic produced by Streptomyces griseus. Streptomycin consists of aminocyclitol (streptidine), 6-deoxyhexose (streptose), and N-methyl-L-glucosamine moieties, which are formed by independent biosynthetic pathways. All of the moieties are derived from D-glucose. The streptidine moiety is synthesized via myo-inositol, which is then oxidized at C-1 and transaminated to give scyllo-inosamine. After phosphorylation, the compound is transamidinated by arginine. The same procedure is repeated at the C-3 position. The streptose moiety is made from D-glucose via a dTDP-glucose pathway. The exact biosynthetic route for the N-methyl-L-glucosamine moiety is unknown, though the biosynthetic gene cluster have been proposed.

Related pathways:
Polyketide sugar unit biosynthesis
